MapMan bin: Lipid metabolism > fatty acid biosynthesis > citrate shuttle > cytosolic NADP-dependent malic enzyme
Species: Amborella trichopoda
Database: MapMan bin assignment (PLAZA 5.0)
Identifier: 5.1.1.4
Parent bin: Lipid metabolism > fatty acid biosynthesis > citrate shuttle

Genes assigned to this bin (1):
- ATR0705G070
